Pyridoxine 5'-phosphate biosynthesis in Acidithiobacillus marinus

Class: Cofactor biosynthesis. Proteins placed by automatic annotation (unreviewed entries).

Sub-pathway: pyridoxine 5'-phosphate from D-erythrose 4-phosphate
Step 3 of 5: phosphoserine transaminase (EC 2.6.1.52). Genes: serC (B1757_04905, A0A2I1DN84)
  4-(phosphooxy)-L-threonine + 2-oxoglutarate = (R)-3-hydroxy-2-oxo-4-phosphooxybutanoate + L-glutamate [RHEA:16573]
  O-phospho-L-serine + 2-oxoglutarate = 3-phosphooxypyruvate + L-glutamate [RHEA:14329]
Step 4 of 5: 4-hydroxythreonine-4-phosphate dehydrogenase (EC 1.1.1.262). Genes: pdxA (B1757_00540, A0A2I1DQQ6)
  4-(phosphooxy)-L-threonine + NAD(+) = 3-amino-2-oxopropyl phosphate + CO2 + NADH [RHEA:32275]
Step 5 of 5: pyridoxine 5'-phosphate synthase (EC 2.6.99.2). Genes: pdxJ (B1757_11975, A0A2I1DJF2)
  3-amino-2-oxopropyl phosphate + 1-deoxy-D-xylulose 5-phosphate = pyridoxine 5'-phosphate + phosphate + 2 H2O + H(+) [RHEA:15265]
